Nitrate reduction (assimilation) in Janibacter limosus

Class: Nitrogen metabolism. Proteins placed by automatic annotation (unreviewed entries).

Member: assimilatory sulfite reductase (ferredoxin) (EC 1.8.7.1). Genes: nirB (EXU32_03645, A0A4P6MR38)
  hydrogen sulfide + 6 oxidized [2Fe-2S]-[ferredoxin] + 3 H2O = sulfite + 6 reduced [2Fe-2S]-[ferredoxin] + 7 H(+) [RHEA:23132]
